Terpenoid backbone biosynthesis - Lacibacter sediminis
KEGG pathway lacs00900
Organism: Lacibacter sediminis (Prokaryotes > Bacteria > Bacteroidota > Lacibacter)
The steps and any description are KEGG's general ones. This genome's genes are matched to them by orthology.
Class: Metabolism > Metabolism of terpenoids and polyketides

Terpenoids, also known as isoprenoids, are a large class of natural products consisting of isoprene (C5) units. There are two biosynthetic pathways, the mevalonate pathway and the non-mevalonate pathway or the MEP/DOXP pathway, for the terpenoid building blocks: isopentenyl diphosphate (IPP) and dimethylallyl diphosphate (DMAPP). The action of prenyltransferases then generates higher-order building blocks: geranyl diphosphate (GPP), farsenyl diphosphate (FPP), and geranylgeranyl diphosphate (GGPP), which are the precursors of monoterpenoids (C10), sesquiterpenoids (C15), and diterpenoids (C20), respectively. Condensation of these building blocks gives rise to the precursors of sterols (C30) and carotenoids (C40). The MEP/DOXP pathway is absent in higher animals and fungi, but in green plants the MEP/DOXP and mevalonate pathways co-exist in separate cellular compartments. The MEP/DOXP pathway, operating in the plastids, is responsible for the formation of essential oil monoterpenes and linalyl acetate, some sesquiterpenes, diterpenes, and carotenoids and phytol. The mevalonate pathway, operating in the cytosol, gives rise to triterpenes, sterols, and most sesquiterpenes.

C5 isoprenoid biosynthesis, non-mevalonate pathway (module M00096, complete in this genome)
(1) D-Glyceraldehyde 3-phosphate + Pyruvate <=> 1-Deoxy-D-xylulose 5-phosphate. Pyruvate + D-Glyceraldehyde 3-phosphate <=> 1-Deoxy-D-xylulose 5-phosphate + CO2 (R05636, EC 2.2.1.7). Catalysed by 1-deoxy-D-xylulose-5-phosphate synthase: H4075_18575.
(2) 1-Deoxy-D-xylulose 5-phosphate => 2-C-Methyl-D-erythritol 4-phosphate. 2-C-Methyl-D-erythritol 4-phosphate + NADP+ <=> 1-Deoxy-D-xylulose 5-phosphate + NADPH + H+ (R05688, EC 1.1.1.267). Catalysed by 1-deoxy-D-xylulose-5-phosphate reductoisomerase: H4075_15625.
(3) 2-C-Methyl-D-erythritol 4-phosphate => 4-(Cytidine 5'-diphospho)-2-C-methyl-D-erythritol. 2-C-Methyl-D-erythritol 4-phosphate + CTP <=> 4-(Cytidine 5'-diphospho)-2-C-methyl-D-erythritol + Diphosphate (R05633, EC 2.7.7.60). Catalysed by 2-C-methyl-D-erythritol 4-phosphate cytidylyltransferase: H4075_06505.
(4) 4-(Cytidine 5'-diphospho)-2-C-methyl-D-erythritol => 2-Phospho-4-(cytidine 5'-diphospho)-2-C-methyl-D-erythritol. 4-(Cytidine 5'-diphospho)-2-C-methyl-D-erythritol + ATP <=> 2-Phospho-4-(cytidine 5'-diphospho)-2-C-methyl-D-erythritol + ADP (R05634, EC 2.7.1.148). Catalysed by 4-diphosphocytidyl-2-C-methyl-D-erythritol kinase: H4075_09780.
(5) 2-Phospho-4-(cytidine 5'-diphospho)-2-C-methyl-D-erythritol => 2-C-Methyl-D-erythritol 2,4-cyclodiphosphate. 2-Phospho-4-(cytidine 5'-diphospho)-2-C-methyl-D-erythritol <=> 2-C-Methyl-D-erythritol 2,4-cyclodiphosphate + CMP (R05637, EC 4.6.1.12). Catalysed by 2-C-methyl-D-erythritol 2,4-cyclodiphosphate synthase: H4075_02860.
(6) 2-C-Methyl-D-erythritol 2,4-cyclodiphosphate => 1-Hydroxy-2-methyl-2-butenyl 4-diphosphate. 2-C-Methyl-D-erythritol 2,4-cyclodiphosphate + 2 Reduced ferredoxin <=> 1-Hydroxy-2-methyl-2-butenyl 4-diphosphate + H2O + 2 Oxidized ferredoxin (R08689, EC 1.17.7.1). Catalysed by (E)-4-hydroxy-3-methylbut-2-enyl-diphosphate synthase: ispG (H4075_17705). Alternatively: 1-Hydroxy-2-methyl-2-butenyl 4-diphosphate + H2O + Oxidized flavodoxin <=> 2-C-Methyl-D-erythritol 2,4-cyclodiphosphate + Reduced flavodoxin (R10859, EC 1.17.7.3). Catalysed by (E)-4-hydroxy-3-methylbut-2-enyl-diphosphate synthase: ispG.
(7) 1-Hydroxy-2-methyl-2-butenyl 4-diphosphate => Isopentenyl diphosphate. 1-Hydroxy-2-methyl-2-butenyl 4-diphosphate + 2 Reduced ferredoxin + 2 H+ <=> Isopentenyl diphosphate + 2 Oxidized ferredoxin + H2O (R05884, EC 1.17.7.4). Catalysed by 4-hydroxy-3-methylbut-2-en-1-yl diphosphate reductase: H4075_06230.
(8) Isopentenyl diphosphate <=> Dimethylallyl diphosphate (R01123, EC 5.3.3.2). Catalysed by isopentenyl-diphosphate Delta-isomerase: idi (H4075_02185).

C10-C20 isoprenoid biosynthesis, bacteria (module M00364, complete in this genome)
(1) Dimethylallyl diphosphate + Isopentenyl diphosphate => Geranyl diphosphate. Dimethylallyl diphosphate + Isopentenyl diphosphate <=> Diphosphate + Geranyl diphosphate (R01658, EC 2.5.1.1). Catalysed by geranylgeranyl diphosphate synthase, type II: H4075_12995.
(2) Geranyl diphosphate + Isopentenyl diphosphate => trans,trans-Farnesyl diphosphate. Geranyl diphosphate + Isopentenyl diphosphate <=> Diphosphate + trans,trans-Farnesyl diphosphate (R02003, EC 2.5.1.10). Catalysed by geranylgeranyl diphosphate synthase, type II: H4075_12995.
(3) trans,trans-Farnesyl diphosphate + Isopentenyl diphosphate => Geranylgeranyl diphosphate. trans,trans-Farnesyl diphosphate + Isopentenyl diphosphate <=> Diphosphate + Geranylgeranyl diphosphate (R02061, EC 2.5.1.29). Catalysed by geranylgeranyl diphosphate synthase, type II: H4075_12995.

Further reactions
- Acetyl-CoA <=> Acetoacetyl-CoA. 2 Acetyl-CoA <=> CoA + Acetoacetyl-CoA (R00238, EC 2.3.1.9). Catalysed by acetyl-CoA C-acetyltransferase: H4075_09330.
- trans-Anhydromevalonate 5-phosphate => Isopentenyl phosphate. trans-Anhydromevalonate 5-phosphate <=> Isopentenyl phosphate + CO2 (R12895, EC 4.1.1.126). Catalysed by flavin prenyltransferase: H4075_07810.
- 1-Hydroxy-2-methyl-2-butenyl 4-diphosphate => Dimethylallyl diphosphate. Dimethylallyl diphosphate + 2 Oxidized ferredoxin + H2O <=> 1-Hydroxy-2-methyl-2-butenyl 4-diphosphate + 2 Reduced ferredoxin + 2 H+ (R08210, EC 1.17.7.4). Catalysed by 4-hydroxy-3-methylbut-2-en-1-yl diphosphate reductase: H4075_06230.
- trans,trans-Farnesyl diphosphate => di-trans,poly-cis-Undecaprenyl diphosphate. trans,trans-Farnesyl diphosphate + 8 Isopentenyl diphosphate <=> di-trans,poly-cis-Undecaprenyl diphosphate + 8 Diphosphate (R06447, EC 2.5.1.31). Catalysed by undecaprenyl diphosphate synthase: H4075_01440.
- trans,trans-Farnesyl diphosphate => all-trans-Octaprenyl diphosphate. trans,trans-Farnesyl diphosphate + 5 Isopentenyl diphosphate <=> all-trans-Octaprenyl diphosphate + 5 Diphosphate (R09248, EC 2.5.1.90). Catalysed by octaprenyl-diphosphate synthase: H4075_03980.

Compounds on the reference map, across all species
Pyruvate; Acetyl-CoA; D-Glyceraldehyde 3-phosphate; Isopentenyl diphosphate; Dimethylallyl diphosphate; Acetoacetyl-CoA; Geranyl diphosphate; Geranylgeranyl diphosphate; (S)-3-Hydroxy-3-methylglutaryl-CoA; (R)-Mevalonate; trans,trans-Farnesyl diphosphate; (R)-5-Phosphomevalonate; (2E,6E)-Farnesol; (R)-5-Diphosphomevalonate; all-trans-Hexaprenyl diphosphate; cis-1,4-Polyisoprene; 2-trans,6-trans-Farnesal; all-trans-Nonaprenyl diphosphate; all-trans-Octaprenyl diphosphate; all-trans-Heptaprenyl diphosphate; Protein C-terminal S-farnesyl-L-cysteine; di-trans,poly-cis-Undecaprenyl diphosphate; Protein C-terminal S-farnesyl-L-cysteine methyl ester; Phytyl diphosphate; ditrans,polycis-Polyprenyl diphosphate; Polyprenol; 2-C-Methyl-D-erythritol 4-phosphate; 4-(Cytidine 5'-diphospho)-2-C-methyl-D-erythritol; 2-Phospho-4-(cytidine 5'-diphospho)-2-C-methyl-D-erythritol; 1-Deoxy-D-xylulose 5-phosphate; 2-C-Methyl-D-erythritol 2,4-cyclodiphosphate; 1-Hydroxy-2-methyl-2-butenyl 4-diphosphate; Isoprene; 2-cis,6-trans-Farnesyl diphosphate; all-trans-Decaprenyl diphosphate; trans,octacis-Decaprenyl diphosphate; Farnesylcysteine; 2-cis,6-cis-Farnesyl diphosphate; tritrans,heptacis-Undecaprenyl diphosphate; trans,polycis-Polyprenyl diphosphate; S-Farnesyl protein; trans,trans-Farnesyl phosphate; Isopentenyl phosphate; (R)-Mevalonate 3-phosphate; (R)-Mevalonate 3,5-bisphosphate; trans-Anhydromevalonate 5-phosphate

Modules complete in this genome
- C10-C20 isoprenoid biosynthesis, bacteria (M00364)
- C5 isoprenoid biosynthesis, non-mevalonate pathway (M00096)

Related pathways
- Glycolysis / Gluconeogenesis; Steroid biosynthesis; Ubiquinone and other terpenoid-quinone biosynthesis; Cysteine and methionine metabolism; Carotenoid biosynthesis
